28045.6 (emmamglass/ProbioticsAndWomensHealth): Phenylalanine, tyrosine and tryptophan biosynthesis
Organism: Mycobacterium celatum
17 reactions and 25 genes.
The model file names no subsystems; reactions are grouped by the subsystem or pathway that their identifiers have in BiGG, VMH, KEGG or MetaCyc, so a group may be only a fragment of its pathway.
The model names genes by KEGG entries, such as haa:A5892_18630. These are probably homologs, not this organism's own genes.

1. L-Arogenate hydro-lyase (decarboxylating) (rxn19253_c), EC 4.2.1.51, 4.2.1.91
   Pretyrosine + H+ => H2O + CO2 + L-Phenylalanine  (cytosol)
   Genes: haa:A5892_18630 or bbay:A4V04_08065 or cun:Cul210932_2191 or mhad:B586_02920 or dts:BI380_21050

2. Shikimate 5-Dehydrogenase (rxn27110_c), EC 1.1.1.25, 1.1.1.282
   Shikimate + NADP <=> 3-Dehydroshikimate + NADPH + H+  (cytosol)
   Genes: ptp:RCA23_c30470 or mav:MAV_3428

3. 3-DEHYDROQUINATE-DEHYDRATASE-RXN (rxn30580_c), EC 4.2.1.10
   5-Dehydroquinate <=> H2O + 3-Dehydroshikimate  (cytosol)
   Genes: mxe:MYXE_29430

4. ATP:shikimate 3-phosphotransferase (rxn38710_c), EC 2.7.1.71
   ATP + Shikimate <=> ADP + H+ + 3-phosphoshikimate  (cytosol)
   Genes: mnv:MNVI_36670 or ccg:CCASEI_06915

5. 3-Phosphoshikimate 1-Carboxyvinyltransferase (rxn33166_c), EC 2.5.1.19
   3-phosphoshikimate + Phosphoenolpyruvate => Phosphate + 5-O--1-Carboxyvinyl-3-phosphoshikimate  (cytosol)
   Genes: mcv:BN43_60237

6. Chorismate Synthase (rxn32460_c), EC 4.2.3.5
   5-O--1-Carboxyvinyl-3-phosphoshikimate => Phosphate + Chorismate  (cytosol)
   Genes: mnv:MNVI_36660

7. Chorismate Mutase (rxn33299_c), EC 5.4.99.5
   Chorismate => Prephenate  (cytosol)
   Genes: mxe:MYXE_12490

8. Prephenate Dehydrogenase (rxn33078_c), EC 1.3.1.12
   Prephenate + NAD => p-hydroxyphenylpyruvate + NADH + CO2  (cytosol)
   Genes: mnv:MNVI_14680

9. Prephenate Dehydratase (rxn33346_c), EC 4.2.1.51, 4.2.1.91
   H+ + Prephenate => H2O + CO2 + Phenylpyruvate  (cytosol)
   Genes: haa:A5892_18630 or bbay:A4V04_08065 or cun:Cul210932_2191 or mhad:B586_02920 or dts:BI380_21050

10. ANS (rxn38043_c), EC 4.1.3.27
   L-Glutamine + Chorismate => Pyruvate + L-Glutamate + H+ + Anthranilate  (cytosol)
   Genes: mxe:MYXE_27550 or sen:SACE_5354

11. ANPRT (rxn38274_c), EC 2.4.2.18
   Anthranilate + PRPP => N-5-phosphoribosyl-anthranilate + PPi + H+  (cytosol)
   Genes: daa:AKL17_1428 or mxe:MYXE_21560

12. Chorismate Pyruvate-Lyase (Amino-Accepting; Anthranilate-Forming) (rxn32242_c), EC 4.1.3.27
   NH3 + Chorismate => H2O + Pyruvate + H+ + Anthranilate  (cytosol)
   Genes: mxe:MYXE_27550 or sen:SACE_5354

13. Dahpsyn-Rxn.N (rxn38069_c), EC 2.5.1.54, 4.1.2.15
   H2O + Phosphoenolpyruvate + D-Erythrose4-phosphate => DAHP + Phosphate  (cytosol)
   Genes: mit:OCO_19920 or mtu:Rv2178c or sacg:FDZ84_20980

14. 3-Dehydroquinate-Synthase-Rxn.D (rxn32559_c), EC 4.2.3.4
   DAHP => Phosphate + 5-Dehydroquinate  (cytosol)
   Genes: mxe:MYXE_29440

15. 1-(2-Carboxyphenylamino)-1-deoxy-D-ribulose-5-phosphate (rxn33706_c), EC 4.1.1.48
   1-(2-carboxyphenylamino)-1-deoxyribulose 5-phosphate + H+ => H2O + CO2 + Indoleglycerol phosphate  (cytosol)
   Genes: mxe:MYXE_27530

16. (1S,2R)-1-C-(Indol-3-Yl)Glycerol 3-Phosphate D-Glyceraldehyde-3-Phosphate-Lyase (rxn33281_c), EC 4.1.2.8, 4.2.1.20
   Indoleglycerol phosphate <=> indol + Glyceraldehyde3-phosphate  (cytosol)
   Genes: mxe:MYXE_27510 or mxe:MYXE_27520

17. L-Serine hydro-lyase (adding indoleglycerol-phosphate) (rxn30979_c), EC 4.2.1.122, 4.2.1.20
   L-Serine + indol => L-Tryptophan + H2O  (cytosol)
   Genes: mxe:MYXE_27510 or mxe:MYXE_27520